PCDHGB2: predicted functional interactions
Reactome functional interaction network. Organism: Homo sapiens.

- PCDHGB2 has a predicted functional interaction (classifier score) with CDH26 (0.89), CDHR3 (0.89), CDHR4 (0.89), DCHS2 (0.89), PCDHGB3 (0.97), PCDHGB5 (0.96).